EMBL GEMs Prolixibacter bellariivorans ATCC BAA 1284: Sulfur metabolism
Organism: Prolixibacter bellariivorans ATCC BAA 1284
3 reactions and 1 gene.
The model file names no subsystems; reactions are grouped by the subsystem or pathway that their identifiers have in BiGG, VMH, KEGG or MetaCyc, so a group may be only a fragment of its pathway.

reaction | equation | compartment | EC | gene rule | PMID
APSR: Adenosine 5'-phosphosulfate reductase; | Adenosine 5'-phosphosulfate + Reduced thioredoxin => AMP + 2 H+ + Sulfite + Oxidized thioredoxin | cytosol | 1.8.4.10 | WP_025864879.1 | -
TSULR3e: Thiosulfate Reductase | 2 Reduced glutathione + Thiosulfate <=> Oxidized glutathione + Hydrogen sulfide + Sulfite | cytosol | 2.8.1.3 | - | -
MSULR: Metanesulfonate reductase  NADPH2 | 3 H2O + 3 NADP+ + Methanethiol <=> 4 H+ + Methanesulfonate + 3 NADPH | cytosol | 1.8.2.2 | - | -